# RNA biosynthesis > RNA polymerase I-dependent transcription > TFIf basal transcription factor heterodimer > small subunit

Organism: Erigeron canadensis
Source: MapMan bin assignment (PLAZA 5.0)

Genes assigned to this bin (1):
- ECA238G4295

Identifier: 15.2.5.1
Parent bin: RNA biosynthesis > RNA polymerase I-dependent transcription > TFIf basal transcription factor heterodimer
